Organism: Zoysia japonica ssp. nagirizaki
Source: MapMan bin assignment (PLAZA 5.0)

Genes assigned to this bin (1):
- Zjn_sc00237.1.g00070.1.sm.mkhc

MapMan bin: Protein biosynthesis > translation elongation > eEF2 mRNA-translocation factor activity > regulatory eEF2 diphthamide-modification > diphthamide biosynthesis protein (DPH2)
Identifier: 17.5.2.2.2
Parent bin: Protein biosynthesis > translation elongation > eEF2 mRNA-translocation factor activity > regulatory eEF2 diphthamide-modification
